Organism: Companilactobacillus suantsaicola. Proteins placed by automatic annotation (unreviewed entries).

Sub-pathway: 5,6,7,8-tetrahydrofolate from 7,8-dihydrofolate
Step 1 of 1: dihydrofolate reductase (EC 1.5.1.3). Genes: EGT49_08325 (A0A4Z0JKH1)
  (6S)-5,6,7,8-tetrahydrofolate + NADP(+) = 7,8-dihydrofolate + NADPH + H(+) [RHEA:15009]

Pathway: tetrahydrofolate biosynthesis (cofactor biosynthesis) in Companilactobacillus suantsaicola.
